NAD(+) biosynthesis in Corynebacterium sanguinis

Class: Cofactor biosynthesis. Proteins placed by automatic annotation (unreviewed entries).

Sub-pathway: nicotinate D-ribonucleotide from nicotinate
Step 1 of 1: nicotinate phosphoribosyltransferase (EC 6.3.4.21). Genes: H0H28_08595 (A0A6C1TZ79)
  5-phospho-alpha-D-ribose 1-diphosphate + nicotinate + ATP + H2O = nicotinate beta-D-ribonucleotide + ADP + phosphate + diphosphate [RHEA:36163]

Sub-pathway: quinolinate from iminoaspartate
Step 1 of 1: quinolinate synthase (EC 2.5.1.72). Genes: nadA (H0H28_04930, A0A6C1TXX0)
  iminosuccinate + dihydroxyacetone phosphate = quinolinate + phosphate + 2 H2O + H(+) [RHEA:25888]

Sub-pathway: nicotinate D-ribonucleotide from quinolinate
Step 1 of 1: nicotinate-nucleotide diphosphorylase (carboxylating) (EC 2.4.2.19). Genes: H0H28_04925 (A0A6C1TVQ7)
  nicotinate beta-D-ribonucleotide + CO2 + diphosphate = quinolinate + 5-phospho-alpha-D-ribose 1-diphosphate + 2 H(+) [RHEA:12733]

Sub-pathway: deamido-NAD(+) from nicotinate D-ribonucleotide
Step 1 of 1: nicotinate-nucleotide adenylyltransferase (EC 2.7.7.18). Genes: nadD (H0H28_12120, A0A6C1TXV8)
  nicotinate beta-D-ribonucleotide + ATP + H(+) = deamido-NAD(+) + diphosphate [RHEA:22860]

Sub-pathway: NAD(+) from deamido-NAD(+) (ammonia route)
Step 1 of 1: NAD(+) synthase (EC 6.3.1.5). Genes: nadE (H0H28_08545, A0A838WX83)
  deamido-NAD(+) + NH4(+) + ATP = AMP + diphosphate + NAD(+) + H(+) [RHEA:21188]
